Organism: Ictalurus punctatus. Proteins placed by automatic annotation (unreviewed entries).

Sub-pathway: glutathione from L-cysteine and L-glutamate
Step 1 of 2: glutamate--cysteine ligase (EC 6.3.2.2). Genes: Gclc (W5UIE4)
  L-cysteine + L-glutamate + ATP = gamma-L-glutamyl-L-cysteine + ADP + phosphate + H(+) [RHEA:13285]
Step 2 of 2: glutathione synthase (EC 6.3.2.3). Genes: Q2HYJ8
  gamma-L-glutamyl-L-cysteine + glycine + ATP = glutathione + ADP + phosphate + H(+) [RHEA:13557]
Step 2 of 2: glutathione synthase (EC 6.3.2.3). Genes: GSS (W5UAL8), gss (A0A2D0SHQ1)
  gamma-L-glutamyl-L-cysteine + glycine + ATP = glutathione + ADP + phosphate + H(+) [RHEA:13557]
  gamma-L-glutamyl-(2S)-2-aminobutanoate + glycine + ATP = ophthalmate + ADP + phosphate + H(+) [RHEA:72075]

Not placed at a step:
Other members. Genes: gclc (A0A2D0QLK3), gclm (A0A2D0R2Y2)

Pathway: glutathione biosynthesis (sulfur metabolism) in Ictalurus punctatus.
